Organism: Bicyclus anynana. Proteins placed by automatic annotation (unreviewed entries).

Member: UDP-N-acetylglucosamine--dolichyl-phosphate N-acetylglucosaminephosphotransferase (EC 2.7.8.15). Genes: LOC112043957 (A0A6J1MJ36)
  a di-trans,poly-cis-dolichyl phosphate + UDP-N-acetyl-alpha-D-glucosamine = an N-acetyl-alpha-D-glucosaminyl-diphospho-di-trans,poly-cis-dolichol + UMP [RHEA:13289]
Member: dolichyldiphosphatase (EC 3.6.1.43). Genes: LOC112058240 (A0A6J1PA48)
  a di-trans,poly-cis-dolichyl diphosphate + H2O = a di-trans,poly-cis-dolichyl phosphate + phosphate + H(+) [RHEA:14385]
Member: xylosylprotein 4-beta-galactosyltransferase (EC 2.4.1.133). Genes: LOC112044001 (A0A6J1MLY8)
  3-O-(beta-D-xylosyl)-L-seryl-[protein] + UDP-alpha-D-galactose = 3-O-(beta-D-galactosyl-(1->4)-beta-D-xylosyl)-L-seryl-[protein] + UDP + H(+) [RHEA:15297]
Member: dolichyl-phosphate-mannose--protein mannosyltransferase (EC 2.4.1.109). Genes: LOC112045667 (A0A6J1MXZ5), LOC112052427 (A0A6J1NQW1)
  a di-trans,poly-cis-dolichyl beta-D-mannosyl phosphate + L-seryl-[protein] = 3-O-(alpha-D-mannosyl)-L-seryl-[protein] + a di-trans,poly-cis-dolichyl phosphate + H(+) [RHEA:17377]
  a di-trans,poly-cis-dolichyl beta-D-mannosyl phosphate + L-threonyl-[protein] = 3-O-(alpha-D-mannosyl)-L-threonyl-[protein] + a di-trans,poly-cis-dolichyl phosphate + H(+) [RHEA:53396]
Member: dolichyl-phosphate beta-D-mannosyltransferase (EC 2.4.1.83). Genes: LOC112050251 (A0A6J1NM59)
  a di-trans,poly-cis-dolichyl phosphate + GDP-alpha-D-mannose = a di-trans,poly-cis-dolichyl beta-D-mannosyl phosphate + GDP [RHEA:21184]
Member: dolichyl-diphosphooligosaccharide--protein glycotransferase (EC 2.4.99.18). Genes: LOC112058290 (A0A6J1PAF7)
  a di-trans,poly-cis-dolichyl diphosphooligosaccharide + L-asparaginyl-[protein] = N(4)-(oligosaccharide-(1->4)-N-acetyl-beta-D-glucosaminyl-(1->4)-N-acetyl-beta-D-glucosaminyl)-L-asparaginyl-[protein] + a di-trans,poly-cis-dolichyl diphosphate + H(+) [RHEA:22980]
Member: galactosylgalactosylxylosylprotein 3-beta-glucuronosyltransferase (EC 2.4.1.135). Genes: LOC112045517 (A0A6J1MPI0), LOC112043611 (A0A6J1MPV0)
  3-O-(beta-D-galactosyl-(1->3)-beta-D-galactosyl-(1->4)-beta-D-xylosyl)-L-seryl-[protein] + UDP-alpha-D-glucuronate = 3-O-(beta-D-GlcA-(1->3)-beta-D-Gal-(1->3)-beta-D-Gal-(1->4)-beta-D-Xyl)-L-seryl-[protein] + UDP + H(+) [RHEA:24168]
Member: GDP-Man:Man2GlcNAc2-PP-dolichol alpha-1,6-mannosyltransferase (EC 2.4.1.257); GDP-Man:Man1GlcNAc2-PP-dolichol alpha-1,3-mannosyltransferase (EC 2.4.1.132). Genes: LOC112046855 (A0A6J1MUT8)
  an alpha-D-Man-(1->3)-beta-D-Man-(1->4)-beta-D-GlcNAc-(1->4)-alpha-D-GlcNAc-diphospho-di-trans,poly-cis-dolichol + GDP-alpha-D-mannose = an alpha-D-Man-(1->3)-[alpha-D-Man-(1->6)]-beta-D-Man-(1->4)-beta-D-GlcNAc-(1->4)-alpha-D-GlcNAc-diphospho-di-trans,poly-cis-dolichol + GDP + H(+) [RHEA:29519]
  a beta-D-Man-(1->4)-beta-D-GlcNAc-(1->4)-alpha-D-GlcNAc-diphospho-di-trans,poly-cis-dolichol + GDP-alpha-D-mannose = an alpha-D-Man-(1->3)-beta-D-Man-(1->4)-beta-D-GlcNAc-(1->4)-alpha-D-GlcNAc-diphospho-di-trans,poly-cis-dolichol + GDP + H(+) [RHEA:29515]
Member: dolichyl-P-Man:Man7GlcNAc2-PP-dolichol alpha-1,6-mannosyltransferase (EC 2.4.1.260). Genes: LOC112044345 (A0A6J1MSN6)
  an alpha-D-Man-(1->2)-alpha-D-Man-(1->2)-alpha-D-Man-(1->3)-[alpha-D-Man-(1->2)-alpha-D-Man-(1->3)-alpha-D-Man-(1->6)]-beta-D-Man-(1->4)-beta-D-GlcNAc-(1->4)-alpha-D-GlcNAc-diphospho-di-trans,poly-cis-dolichol + a di-trans,poly-cis-dolichyl beta-D-mannosyl phosphate = an alpha-D-Man-(1->2)-alpha-D-Man-(1->2)-alpha-D-Man-(1->3)-[alpha-D-Man-(1->2)-alpha-D-Man-(1->3)-[alpha-D-Man-(1->6)]-alpha-D-Man-(1->6)]-beta-D-Man-(1->4)-beta-D-GlcNAc-(1->4)-alpha-D-GlcNAc-diphospho-di-trans,poly-cis-dolichol + a di-trans,poly-cis-dolichyl phosphate + H(+) [RHEA:29535]
Member. Genes: LOC112050225 (A0A6J1NBC4)
  3-O-[beta-D-Xyl-(1->4)-Rib-ol-P-Rib-ol-P-3-beta-D-GalNAc-(1->3)-beta-D-GlcNAc-(1->4)-(O-6-P-alpha-D-Man)]-Thr-[protein] + UDP-alpha-D-glucuronate = 3-O-[beta-D-GlcA-(1->3)-beta-D-Xyl-(1->4)-Rib-ol-P-Rib-ol-P-3-beta-D-GalNAc-(1->3)-beta-D-GlcNAc-(1->4)-(O-6-P-alpha-D-Man)]-Thr-[protein] + UDP + H(+) [RHEA:46860]
Member: polypeptide N-acetylgalactosaminyltransferase (EC 2.4.1.41). Genes: LOC112048705 (A0A6J1NAP0), LOC112054984 (A0A6J1NVG8)
  L-threonyl-[protein] + UDP-N-acetyl-alpha-D-galactosamine = a 3-O-[N-acetyl-alpha-D-galactosaminyl]-L-threonyl-[protein] + UDP + H(+) [RHEA:52424]
  L-seryl-[protein] + UDP-N-acetyl-alpha-D-galactosamine = a 3-O-[N-acetyl-alpha-D-galactosaminyl]-L-seryl-[protein] + UDP + H(+) [RHEA:23956]
Member: ditrans,polycis-polyprenyl diphosphate synthase [(2E,6E)-farnesyl diphosphate specific] (EC 2.5.1.87). Genes: LOC112053605 (A0A6J1NM67)
  n isopentenyl diphosphate + (2E,6E)-farnesyl diphosphate = a di-trans,poly-cis-polyprenyl diphosphate + n diphosphate [RHEA:53008]
Member: dolichyl-phosphate-mannose--protein mannosyltransferase (EC 2.4.1.109). Genes: LOC112044983 (A0A6J1MUZ5), LOC112057000 (A0A6J1P5Y5)
  a di-trans,poly-cis-dolichyl beta-D-mannosyl phosphate + L-threonyl-[protein] = 3-O-(alpha-D-mannosyl)-L-threonyl-[protein] + a di-trans,poly-cis-dolichyl phosphate + H(+) [RHEA:53396]
  a di-trans,poly-cis-dolichyl beta-D-mannosyl phosphate + L-seryl-[protein] = 3-O-(alpha-D-mannosyl)-L-seryl-[protein] + a di-trans,poly-cis-dolichyl phosphate + H(+) [RHEA:17377]
Member: peptide-O-fucosyltransferase (EC 2.4.1.221). Genes: LOC112058574 (A0A6J1PBV3)
  L-threonyl-[protein] + GDP-beta-L-fucose = 3-O-(alpha-L-fucosyl)-L-threonyl-[protein] + GDP + H(+) [RHEA:70491]
  L-seryl-[protein] + GDP-beta-L-fucose = 3-O-(alpha-L-fucosyl)-L-seryl-[protein] + GDP + H(+) [RHEA:63644]
Member: polyprenal reductase (EC 1.3.1.94). Genes: LOC112050560 (A0A6J1NCH7)
  a di-trans,poly-cis-dolichal + NADP(+) = a di-trans,poly-cis-polyprenal + NADPH + H(+) [RHEA:80727]
Other members. Genes: LOC112045043 (A0A6J1MV71), LOC112046109 (A0A6J1MZY2), LOC112048146 (A0A6J1N0E3), LOC112045589 (A0A6J1N3Y3), LOC112048964 (A0A6J1N6G5), LOC112049296 (A0A6J1N7N5), LOC112050720 (A0A6J1NAP8), LOC112049288 (A0A6J1ND06), LOC112051249 (A0A6J1NF64), LOC112051439 (A0A6J1NFV8), LOC112051048 (A0A6J1NK17), LOC112053370 (A0A6J1NNQ2), LOC112053374 (A0A6J1NNR0), LOC112054255 (A0A6J1NPW2), LOC112052220 (A0A6J1NQ10), LOC112053723 (A0A6J1NQB9), LOC112055379 (A0A6J1NU55), LOC112054691 (A0A6J1NUB1), LOC112053373 (A0A6J1NUT6), LOC112053699 (A0A6J1NVZ7), LOC112054225 (A0A6J1NWT9), LOC112057803 (A0A6J1P8I7), LOC112053763 (A0ABM3LN15)

Pathway: protein glycosylation (protein modification) in Bicyclus anynana.
